Organism: Pseudomonas azotoformans. Proteins placed by automatic annotation (unreviewed entries).

Sub-pathway: L-seryl-tRNA(Sec) from L-serine and tRNA(Sec)
Step 1 of 1: serine--tRNA ligase (EC 6.1.1.11). Genes: serS (BLL37_23405, A0A1V2J9P8)
  tRNA(Ser) + L-serine + ATP = L-seryl-tRNA(Ser) + AMP + diphosphate + H(+) [RHEA:12292]
  tRNA(Sec) + L-serine + ATP = L-seryl-tRNA(Sec) + AMP + diphosphate + H(+) [RHEA:42580]

Pathway: selenocysteinyl-tRNA(Sec) biosynthesis (aminoacyl-trna biosynthesis) in Pseudomonas azotoformans.
